Pathway: Nitrotoluene degradation - Flagellimonas marinaquae
KEGG pathway maqi00633
Organism: Flagellimonas marinaquae (Prokaryotes > Bacteria > Bacteroidota > Flagellimonas)
Derived from the reference map by orthology, which does not show that the pathway is active here.
Class: Metabolism > Xenobiotics biodegradation and metabolism

Reactions
Trinitrotoluene => 4-Hydroxylamino-2,6-dinitrotoluene. Trinitrotoluene + 2 NADPH + 2 H+ <=> 4-Hydroxylamino-2,6-dinitrotoluene + 2 NADP+ + H2O (R08014, EC 1.-.-.-). Catalysed by N-ethylmaleimide reductase: LDL77_18330.
Trinitrotoluene => 4-Hydroxylamino-2,6-dinitrotoluene. Trinitrotoluene + 2 NADH + 2 H+ <=> 4-Hydroxylamino-2,6-dinitrotoluene + 2 NAD+ + H2O (R08017, EC 1.-.-.-). Catalysed by N-ethylmaleimide reductase: LDL77_18330.
Trinitrotoluene => 2-Hydroxylamino-4,6-dinitrotoluene. Trinitrotoluene + 2 NADH + 2 H+ <=> 2-Hydroxylamino-4,6-dinitrotoluene + 2 NAD+ + H2O (R08042, EC 1.-.-.-). Catalysed by N-ethylmaleimide reductase: LDL77_18330.
